Glycine, serine and threonine metabolism - Shewanella mangrovisoli
KEGG pathway smay00260
Organism: Shewanella mangrovisoli (Prokaryotes > Bacteria > other Gammaproteobacteria > Shewanella)
Projected from a reference pathway through KEGG orthologs, so not all of it need apply to this organism.
Class: Metabolism > Amino acid metabolism

## Threonine biosynthesis, aspartate => homoserine => threonine (module M00018, complete in this genome)
(1) L-Aspartate => 4-Phospho-L-aspartate. ATP + L-Aspartate <=> ADP + 4-Phospho-L-aspartate (R00480, EC 2.7.2.4). Catalysed by aspartate kinase: lysC (K0H60_03580), K0H60_06010; bifunctional aspartokinase / homoserine dehydrogenase 1: thrA (K0H60_06100); bifunctional aspartokinase / homoserine dehydrogenase 2: K0H60_18100.
(2) 4-Phospho-L-aspartate => L-Aspartate 4-semialdehyde. L-Aspartate 4-semialdehyde + Orthophosphate + NADP+ <=> 4-Phospho-L-aspartate + NADPH + H+ (R02291, EC 1.2.1.11). Catalysed by aspartate-semialdehyde dehydrogenase: K0H60_07705.
(3) L-Aspartate 4-semialdehyde <=> L-Homoserine. L-Homoserine + NAD+ <=> L-Aspartate 4-semialdehyde + NADH + H+ (R01773, EC 1.1.1.3). Catalysed by bifunctional aspartokinase / homoserine dehydrogenase 1: thrA; bifunctional aspartokinase / homoserine dehydrogenase 2: K0H60_18100. Alternatively: L-Homoserine + NADP+ <=> L-Aspartate 4-semialdehyde + NADPH + H+ (R01775, EC 1.1.1.3). Catalysed by bifunctional aspartokinase / homoserine dehydrogenase 1: thrA; bifunctional aspartokinase / homoserine dehydrogenase 2: K0H60_18100.
(4) L-Homoserine => O-Phospho-L-homoserine. ATP + L-Homoserine <=> ADP + O-Phospho-L-homoserine (R01771, EC 2.7.1.39). Catalysed by homoserine kinase: thrB (K0H60_06105).
(5) O-Phospho-L-homoserine => L-Threonine. O-Phospho-L-homoserine + H2O <=> L-Threonine + Orthophosphate (R01466, EC 4.2.3.1). Catalysed by threonine synthase: thrC (K0H60_06110).

## Serine biosynthesis, glycerate-3P => serine (module M00020, complete in this genome)
(1) 3-Phospho-D-glycerate <=> 3-Phosphonooxypyruvate. 3-Phospho-D-glycerate + NAD+ <=> 3-Phosphonooxypyruvate + NADH + H+ (R01513, EC 1.1.1.95). Catalysed by D-3-phosphoglycerate dehydrogenase / 2-oxoglutarate reductase: serA (K0H60_17100).
(2) 3-Phosphonooxypyruvate <=> O-Phospho-L-serine. O-Phospho-L-serine + 2-Oxoglutarate <=> 3-Phosphonooxypyruvate + L-Glutamate (R04173, EC 2.6.1.52). Catalysed by phosphoserine aminotransferase: serC (K0H60_10020).
(3) O-Phospho-L-serine => L-Serine. O-Phospho-L-serine + H2O <=> L-Serine + Orthophosphate (R00582, EC 3.1.3.3). Catalysed by phosphoserine phosphatase: serB (K0H60_05560).

## Glycine cleavage system (module M00621, complete in this genome)
(1) Glycine + Lipoylprotein <=> [Protein]-S8-aminomethyldihydrolipoyllysine + CO2 (R03425, EC 1.4.4.2). Catalysed by glycine cleavage system P protein (glycine dehydrogenase): gcvP (K0H60_17535).
(2) [Protein]-S8-aminomethyldihydrolipoyllysine + Tetrahydrofolate <=> Dihydrolipoylprotein + 5,10-Methylenetetrahydrofolate + Ammonia (R04125, EC 2.1.2.10). Catalysed by glycine cleavage system T protein (aminomethyltransferase): gcvT (K0H60_17545).
(3) Dihydrolipoylprotein => Lipoylprotein. Dihydrolipoylprotein + NAD+ <=> Lipoylprotein + NADH + H+ (R03815, EC 1.8.1.4). Catalysed by dihydrolipoyl dehydrogenase: lpdA (K0H60_02485).
(4) From the substrate of step 2: Glycine + Tetrahydrofolate => Ammonia + 5,10-Methylenetetrahydrofolate. Glycine + Tetrahydrofolate + NAD+ <=> 5,10-Methylenetetrahydrofolate + Ammonia + CO2 + NADH + H+ (R01221, EC 1.4.1.27). Catalysed by glycine cleavage system P protein (glycine dehydrogenase): gcvP; dihydrolipoyl dehydrogenase: lpdA; glycine cleavage system T protein (aminomethyltransferase): gcvT; glycine cleavage system H protein: gcvH (K0H60_17540).

## Further reactions
- Glycine <=> L-Serine. 5,10-Methylenetetrahydrofolate + Glycine + H2O <=> Tetrahydrofolate + L-Serine (R00945, EC 2.1.2.1). Catalysed by glycine hydroxymethyltransferase: K0H60_05835.
- L-Serine => Pyruvate. L-Serine <=> Pyruvate + Ammonia (R00220, EC 4.3.1.17, 4.3.1.19). Catalysed by L-serine dehydratase: K0H60_11455; threonine dehydratase: ilvA (K0H60_02090).
- L-Threonine <=> Glycine. L-Threonine <=> Glycine + Acetaldehyde (R00751, EC 4.1.2.48). Catalysed by threonine aldolase: ltaE (K0H60_06465).
- Glycine <=> Glyoxylate. Glycine + 2-Oxoglutarate <=> Glyoxylate + L-Glutamate (R00372, EC 2.6.1.44). Catalysed by alanine-glyoxylate transaminase / serine-glyoxylate transaminase / serine-pyruvate transaminase: K0H60_02095.
- Glycine <=> L-Allothreonine. L-Allothreonine <=> Glycine + Acetaldehyde (R06171, EC 4.1.2.48). Catalysed by threonine aldolase: ltaE.
- L-Threonine => 2-Oxobutanoate. L-Threonine <=> 2-Oxobutanoate + Ammonia (R00996, EC 4.3.1.19). Catalysed by threonine dehydratase: ilvA.
- L-Threonine => L-2-Amino-3-oxobutanoic acid. L-Threonine + NAD+ <=> L-2-Amino-3-oxobutanoic acid + NADH + H+ (R01465, EC 1.1.1.103). Catalysed by threonine 3-dehydrogenase: tdh (K0H60_00015).
- L-Serine <=> Hydroxypyruvate. L-Serine + Pyruvate <=> Hydroxypyruvate + L-Alanine (R00585, EC 2.6.1.51). Catalysed by alanine-glyoxylate transaminase / serine-glyoxylate transaminase / serine-pyruvate transaminase: K0H60_02095.
- L-Serine <=> Glycine. L-Serine + Glyoxylate <=> Hydroxypyruvate + Glycine (R00588, EC 2.6.1.45). Catalysed by alanine-glyoxylate transaminase / serine-glyoxylate transaminase / serine-pyruvate transaminase: K0H60_02095.
- L-Serine => Phosphatidylserine. CDP-diacylglycerol + L-Serine <=> CMP + Phosphatidylserine (R01800, EC 2.7.8.8). Catalysed by CDP-diacylglycerol---serine O-phosphatidyltransferase: pssA (K0H60_10095); CDP-diacylglycerol---serine O-phosphatidyltransferase: pssA (K0H60_15870).
- L-Serine => L-Tryptophan. L-Serine + Indoleglycerol phosphate <=> L-Tryptophan + D-Glyceraldehyde 3-phosphate + H2O (R02722, EC 4.2.1.20). Catalysed by tryptophan synthase alpha chain: trpA (K0H60_07895); tryptophan synthase beta chain: trpB (K0H60_07900).
- D-Glycerate <=> Hydroxypyruvate. D-Glycerate + NAD+ <=> Hydroxypyruvate + NADH + H+ (R01388, EC 1.1.1.29). Catalysed by glycerate dehydrogenase: K0H60_16060.
- D-Glycerate => 2-Phospho-D-glycerate. D-Glycerate + ATP <=> 2-Phospho-D-glycerate + ADP (R08572, EC 2.7.1.165). Catalysed by glycerate 2-kinase: K0H60_13555.
- 2-Phospho-D-glycerate <=> 3-Phospho-D-glycerate (R01518, EC 5.4.2.12). Catalysed by 2,3-bisphosphoglycerate-independent phosphoglycerate mutase: gpmM (K0H60_00475).

## Modules complete in this genome
- Serine biosynthesis, glycerate-3P => serine (M00020)
- Threonine biosynthesis, aspartate => homoserine => threonine (M00018)
- Glycine cleavage system (M00621)
